Sulfur metabolism - Vibrio parahaemolyticus UCM-V493
KEGG pathway vph00920
Organism: Vibrio parahaemolyticus UCM-V493 (Prokaryotes > Bacteria > other Gammaproteobacteria > Vibrio)
Projected from a reference pathway through KEGG orthologs, so not all of it need apply to this organism.
Class: Metabolism > Energy metabolism

Assimilatory sulfate reduction, sulfate => H2S (module M00176, complete in this genome)
(1) Sulfate <=> Adenylyl sulfate. ATP + Sulfate <=> Diphosphate + Adenylyl sulfate (R00529, EC 2.7.7.4). Catalysed by sulfate adenylyltransferase subunit 1: VPUCM_0217, VPUCM_0319; sulfate adenylyltransferase subunit 2: VPUCM_0220, VPUCM_0318.
(2) Adenylyl sulfate => 3'-Phosphoadenylyl sulfate. ATP + Adenylyl sulfate <=> ADP + 3'-Phosphoadenylyl sulfate (R00509, EC 2.7.1.25). Catalysed by adenylylsulfate kinase: VPUCM_0219, VPUCM_0321.
(3) 3'-Phosphoadenylyl sulfate => Sulfite. Thioredoxin + 3'-Phosphoadenylyl sulfate <=> Thioredoxin disulfide + Sulfite + Adenosine 3',5'-bisphosphate (R02021, EC 1.8.4.8). Catalysed by phosphoadenosine phosphosulfate reductase: VPUCM_2825.
(4) Sulfite <=> Hydrogen sulfide. Hydrogen sulfide + 3 NADP+ + 3 H2O <=> Sulfite + 3 NADPH + 3 H+ (R00858, EC 1.8.1.2). Catalysed by sulfite reductase (NADPH) flavoprotein alpha-component: VPUCM_2827; sulfite reductase (NADPH) hemoprotein beta-component: VPUCM_2826.

Cysteine biosynthesis, serine => cysteine (module M00021, complete in this genome)
(1) L-Serine => O-Acetyl-L-serine. L-Serine + Acetyl-CoA <=> O-Acetyl-L-serine + CoA (R00586, EC 2.3.1.30). Catalysed by serine O-acetyltransferase: VPUCM_0198, VPUCM_2931.
(2) O-Acetyl-L-serine + Hydrogen sulfide => L-Cysteine. O-Acetyl-L-serine + Hydrogen sulfide <=> L-Cysteine + Acetate (R00897, EC 2.5.1.47). Catalysed by cysteine synthase: VPUCM_2431.

Further reactions
* Thiosulfate => Tetrathionate. 2 Thiosulfate + 2 Ferricytochrome c <=> Tetrathionate + 2 Ferrocytochrome c (R00029, EC 1.8.2.2). Catalysed by thiosulfate dehydrogenase: VPUCM_2089.
* Hydrogen sulfide => Sulfur. Hydrogen sulfide + 2 Ferricytochrome c <=> Sulfur + 2 Ferrocytochrome c + 2 H+ (R09499, EC 1.8.2.3). Catalysed by cytochrome subunit of sulfide dehydrogenase: VPUCM_1996.
* 3'-Phosphoadenylyl sulfate => Adenylyl sulfate. 3'-Phosphoadenylyl sulfate + H2O <=> Adenylyl sulfate + Orthophosphate (R00508, EC 3.1.3.7). Catalysed by 3'(2'), 5'-bisphosphate nucleotidase: VPUCM_0139.
* O-Succinyl-L-homoserine + Hydrogen sulfide => Succinate + L-Homocysteine. O-Succinyl-L-homoserine + Hydrogen sulfide <=> L-Homocysteine + Succinate (R01288, EC 2.5.1.48). Catalysed by cystathionine gamma-synthase: VPUCM_2867.
* Dimethyl sulfoxide => Dimethyl sulfide. Dimethyl sulfide + Menaquinone + H2O <=> Dimethyl sulfoxide + Menaquinol (R09501, EC 1.8.5.3). Catalysed by anaerobic dimethyl sulfoxide reductase subunit A: VPUCM_1578; anaerobic dimethyl sulfoxide reductase subunit B: VPUCM_1579; anaerobic dimethyl sulfoxide reductase subunit C: VPUCM_1580.
* Thiosulfate => Sulfite. Thiosulfate + Cyanide ion <=> Sulfite + Thiocyanate (R01931, EC 2.8.1.1). Catalysed by thiosulfate/3-mercaptopyruvate sulfurtransferase: VPUCM_2016, VPUCM_20503; thiosulfate sulfurtransferase: VPUCM_3037; thiosulfate sulfurtransferase: VPUCM_20273.
* Tetrathionate => Thiosulfate. Tetrathionate + 2 e- <=> 2 Thiosulfate (R10150). Catalysed by tetrathionate reductase subunit A: VPUCM_2086; tetrathionate reductase subunit B: VPUCM_2084; tetrathionate reductase subunit C: VPUCM_2085.
* L-Homoserine => O-Succinyl-L-homoserine. Succinyl-CoA + L-Homoserine <=> CoA + O-Succinyl-L-homoserine (R01777, EC 2.3.1.46). Catalysed by homoserine O-succinyltransferase/O-acetyltransferase: VPUCM_1830.

Modules complete in this genome
* Cysteine biosynthesis, serine => cysteine (M00021)
* Assimilatory sulfate reduction, sulfate => H2S (M00176)
